MapMan bin: Carbohydrate metabolism > starch metabolism > degradation > sugar translocation > glucose transporter (GlcT)
Species: Lotus japonicus
Database: MapMan bin assignment (MapMan store resource 543)
Identifier: 3.2.3.4.2
Parent bin: Carbohydrate metabolism > starch metabolism > degradation > sugar translocation

Genes assigned to this bin (2):
- lotjagi1g1v0548100
- lotjagi2g1v0074800
